Organism: Achromobacter insolitus. Proteins placed by automatic annotation (unreviewed entries).

Sub-pathway: 7,8-dihydroneopterin triphosphate from GTP
Step 1 of 1: GTP cyclohydrolase I (EC 3.5.4.16). Genes: folE (LMG6000_00123, A0A6S7F3G5), folE2 (LMG6000_05377, A0A6S7F902)
  GTP + H2O = 7,8-dihydroneopterin 3'-triphosphate + formate + H(+) [RHEA:17473]

Pathway: 7,8-dihydroneopterin triphosphate biosynthesis (cofactor biosynthesis) in Achromobacter insolitus.
